# Polyamine metabolism > polyamine degradation > FAD-dependent polyamine oxidase activities

Organism: Musa acuminata
Source: MapMan bin assignment (PLAZA 5.0)

Polyamine metabolism > polyamine degradation > FAD-dependent polyamine oxidase activities > cytosolic polyamine oxidase (PAO1) (3):
Ma06_g26670, Ma05_g08330, Ma06_g26650

Polyamine metabolism > polyamine degradation > FAD-dependent polyamine oxidase activities > peroxisomal polyamine oxidase (PAO2/3/4) (4):
Ma00_g04600, Ma05_g00590, Ma09_g20950, Ma11_g17020

Polyamine metabolism > polyamine degradation > FAD-dependent polyamine oxidase activities > polyamine oxidase (PAO5) (2):
Ma03_g33530, Ma04_g15800

Identifier: 8.5.2
Parent bin: Polyamine metabolism > polyamine degradation
Child terms with annotated genes: Polyamine metabolism > polyamine degradation > FAD-dependent polyamine oxidase activities > cytosolic polyamine oxidase (PAO1) (3); Polyamine metabolism > polyamine degradation > FAD-dependent polyamine oxidase activities > peroxisomal polyamine oxidase (PAO2/3/4) (4); Polyamine metabolism > polyamine degradation > FAD-dependent polyamine oxidase activities > polyamine oxidase (PAO5) (2)
